Organism: Flavobacterium amnicola. Proteins placed by automatic annotation (unreviewed entries).

Sub-pathway: UMP from uridine
Step 1 of 1: uridine/cytidine kinase (EC 2.7.1.48). Genes: EQG63_08710 (A0A4Q1K2J3)
  cytidine + ATP = CMP + ADP + H(+) [RHEA:24674]
  uridine + ATP = UMP + ADP + H(+) [RHEA:16825]

Pathway: UMP biosynthesis via salvage pathway (pyrimidine metabolism) in Flavobacterium amnicola.
